A KEGG organism pathway
Organism: Luteimonas sp. JM171 (Prokaryotes > Bacteria > other Gammaproteobacteria > Luteimonas)
Genes are placed on KEGG's reference pathway by orthology. The organism may not use every step.
Only part of this genome's gene assignments is listed here.

## Reactions
dTDP-glucose => dTDP-4-oxo-6-deoxy-D-glucose. dTDP-glucose <=> dTDP-4-oxo-6-deoxy-D-glucose + H2O (R06513, EC 4.2.1.46). Catalysed by dTDP-glucose 4,6-dehydratase: BGP89_07100.

Name of this pathway: Polyketide sugar unit biosynthesis - Luteimonas sp. JM171
KEGG pathway luj00523
Class: Metabolism > Metabolism of terpenoids and polyketides

## Modules complete in this genome
dTDP-L-Rha biosynthesis, Glc-1P => dTDP-L-Rha (M00793)
